Coenzyme A biosynthesis in Kribbella pittospori

Class: Cofactor biosynthesis. Proteins placed by automatic annotation (unreviewed entries).

Sub-pathway: CoA from (R)-pantothenate
Step 1 of 5: pantothenate kinase (EC 2.7.1.33). Genes: coaX (E0H73_23350, A0A4R0KN67), coaA (E0H73_25585, A0A4V2MAD0)
  (R)-pantothenate + ATP = (R)-4'-phosphopantothenate + ADP + H(+) [RHEA:16373]
Step 3 of 5: phosphopantothenoylcysteine decarboxylase (EC 4.1.1.36); phosphopantothenate--cysteine ligase (CTP) (EC 6.3.2.5). Genes: coaBC (E0H73_11155, A0A4R0L313)
  N-[(R)-4-phosphopantothenoyl]-L-cysteine + H(+) = (R)-4'-phosphopantetheine + CO2 [RHEA:16793]
  (R)-4'-phosphopantothenate + L-cysteine + CTP = N-[(R)-4-phosphopantothenoyl]-L-cysteine + CMP + diphosphate + H(+) [RHEA:19397]
Step 4 of 5: pantetheine-phosphate adenylyltransferase (EC 2.7.7.3). Genes: coaD (E0H73_14305, A0A4R0KS46)
  (R)-4'-phosphopantetheine + ATP + H(+) = 3'-dephospho-CoA + diphosphate [RHEA:19801]
Step 5 of 5: dephospho-CoA kinase (EC 2.7.1.24). Genes: coaE (E0H73_05315, A0A4R0KZU0)
  3'-dephospho-CoA + ATP = ADP + CoA + H(+) [RHEA:18245]
